MapMan bin: Photosynthesis > photophosphorylation > photosystem II > assembly > HCF244-OHP assembly factor complex > component OHP1
Species: Lonicera japonica
Database: MapMan bin assignment (PLAZA 5.0)
Identifier: 1.1.1.3.7.2
Parent bin: Photosynthesis > photophosphorylation > photosystem II > assembly > HCF244-OHP assembly factor complex

Genes assigned to this bin (1):
- Lj3A964T57
